Tetrahydrofolate biosynthesis in Acetomicrobium thermoterrenum DSM 13490

Class: Cofactor biosynthesis. Proteins placed by automatic annotation (unreviewed entries).

Other members. Genes: SAMN03080603_01657 (A0A1H3GUU8), SAMN03080603_01725 (A0A1H3H299)
